Selenocysteinyl-tRNA(Sec) biosynthesis in Weissella ceti

Class: Aminoacyl-tRNA biosynthesis. Proteins placed by automatic annotation (unreviewed entries).

Sub-pathway: L-seryl-tRNA(Sec) from L-serine and tRNA(Sec)
Step 1 of 1: serine--tRNA ligase (EC 6.1.1.11). Genes: serS (WS74_1194, A0A075TWW1)
  tRNA(Sec) + L-serine + ATP = L-seryl-tRNA(Sec) + AMP + diphosphate + H(+) [RHEA:42580]
  tRNA(Ser) + L-serine + ATP = L-seryl-tRNA(Ser) + AMP + diphosphate + H(+) [RHEA:12292]
